# Protein translocation > chloroplast > thylakoid membrane SRP insertion system > TIC-to-SRP handover factor (LTD)

Organism: Brassica oleracea
Source: MapMan bin assignment (PLAZA 5.0)

Genes assigned to this bin (2):
- BolC5t33095H
- BolC6t35720H

Identifier: 23.1.7.1
Parent bin: Protein translocation > chloroplast > thylakoid membrane SRP insertion system
